L-threonine biosynthesis in Glycomyces buryatensis

Class: Amino-acid biosynthesis. Proteins placed by automatic annotation (unreviewed entries).

Sub-pathway: L-threonine from L-aspartate
Step 1 of 5: aspartate kinase (EC 2.7.2.4). Genes: FAB82_14055 (A0A4S8QB70)
  L-aspartate + ATP = 4-phospho-L-aspartate + ADP [RHEA:23776]
Step 2 of 5: aspartate-semialdehyde dehydrogenase (EC 1.2.1.11). Genes: FAB82_14060 (A0A4S8QCN2)
  L-aspartate 4-semialdehyde + phosphate + NADP(+) = 4-phospho-L-aspartate + NADPH + H(+) [RHEA:24284]
Step 3 of 5: homoserine dehydrogenase (EC 1.1.1.3). Genes: FAB82_03790 (A0A4S8QGN4)
  L-homoserine + NAD(+) = L-aspartate 4-semialdehyde + NADH + H(+) [RHEA:15757]
  L-homoserine + NADP(+) = L-aspartate 4-semialdehyde + NADPH + H(+) [RHEA:15761]
Step 4 of 5: homoserine kinase (EC 2.7.1.39). Genes: thrB (FAB82_03800, A0A4S8QI07)
  L-homoserine + ATP = O-phospho-L-homoserine + ADP + H(+) [RHEA:13985]
Step 5 of 5: threonine synthase (EC 4.2.3.1). Genes: FAB82_03795 (A0A4S8QF23)
  O-phospho-L-homoserine + H2O = L-threonine + phosphate [RHEA:10840]
